Glutathione metabolism in Lactobacillus oris PB013 T2 3
Subsystem of AGORA2 Lactobacillus oris PB013 T2 3, a genome-scale metabolic model of Lactobacillus oris PB013 T2 3, version 2.01. It holds 4 reactions and 10 genes.
Reactions are grouped by the subsystem they have in other AGORA2 strains.

- L-cysteinylglycine + H2O => L-cysteine + Glycine in the cytoplasm. Alanyl Aminopeptidase (Cys-Gly) (EC 3.4.11.1, 3.4.11.2, 3.4.11.23, 3.4.13.-, 3.4.13.18), encoded by HMPREF9265_RS06065 or HMPREF9265_RS07020 or HMPREF9265_RS04100 or WP_003712929.1. Rhea 28786; KEGG R00899; MetaNetX MNXR95828.
- ATP + L-cysteine + L-glutamate => ADP + gamma-L-Glutamyl-L-cysteine + H+ + phosphate in the cytoplasm. Gamma-Glutamylcysteine Synthetase (EC 6.3.2.2), encoded by HMPREF9265_RS03280 or WP_003713107.1 or WP_003712082.1 or HMPREF9265_RS06120. Rhea 13288; KEGG R00894; MetaNetX MNXR100074.
- 2 Reduced glutathione + NADP+ <=> Oxidized glutathione + H+ + NADPH in the cytoplasm. glutathione disulfide reductase (EC 1.8.1.7), no gene assigned. MetaNetX MNXR2826.
- N1,N8-Bis(glutathionyl)spermidine + Hydroperoxide <=> H2O + ROH + Trypanothione disulfide in the cytoplasm. trypanothione:hydroperoxide oxidoreductase, encoded by WP_003711484.1 or ahpC [WP_003712395.1].

Genes: HMPREF9265_RS06065, HMPREF9265_RS07020, HMPREF9265_RS04100, WP_003712929.1, HMPREF9265_RS03280, WP_003713107.1, WP_003712082.1, HMPREF9265_RS06120, WP_003711484.1, ahpC